# RNA processing > RNA surveillance > exosome complex > associated co-factor activities > RNA degradation surveillance factor (SOP1)

Organism: Prasinoderma coloniale
Source: MapMan bin assignment (PLAZA 5.0)

Genes assigned to this bin (2):
- PRCOL_00003118
- PRCOL_00005787

Identifier: 16.4.1.2.4
Parent bin: RNA processing > RNA surveillance > exosome complex > associated co-factor activities
